Thymidylate biosynthesis in Sediminicola YIK13

Genome GCF_001430825.1 (Bacteroidota); 2 of 7 orthologous groups present.

- Dut, dUTP pyrophosphatase (dUTPase) (COG0756; EC 3.6.1.23): SB49_RS11750 (WP_062056819.1, 144 aa)
- ThyA, Thymidylate synthase (COG0207; EC 2.1.1.45): SB49_RS15115 (WP_062058333.1, 274 aa)
Not found in this genome: NrdD (COG1328), Dcd (COG0717), Dut2 (COG4508), ThyX (COG1351), Tmk (COG0125)
